Protoporphyrin-IX biosynthesis in Fonsecaea pedrosoi CBS 271.37

Class: Porphyrin-containing compound metabolism. Proteins placed by automatic annotation (unreviewed entries).

Sub-pathway: 5-aminolevulinate from glycine
Step 1 of 1: 5-aminolevulinate synthase (EC 2.3.1.37). Genes: Z517_10781 (A0A0D2DEG8)
  succinyl-CoA + glycine + H(+) = 5-aminolevulinate + CO2 + CoA [RHEA:12921]

Sub-pathway: coproporphyrinogen-III from 5-aminolevulinate
Step 1 of 4: porphobilinogen synthase (EC 4.2.1.24). Genes: Z517_00720 (A0A0D2H380)
  2 5-aminolevulinate = porphobilinogen + 2 H2O + H(+) [RHEA:24064]
Step 4 of 4: uroporphyrinogen decarboxylase (EC 4.1.1.37). Genes: Z517_09043 (A0A0D2GW78)
  uroporphyrinogen III + 4 H(+) = coproporphyrinogen III + 4 CO2 [RHEA:19865]
  uroporphyrinogen I + 4 H(+) = coproporphyrinogen I + 4 CO2 [RHEA:31239]

Sub-pathway: protoporphyrin-IX from protoporphyrinogen-IX
Step 1 of 1: protoporphyrinogen oxidase (EC 1.3.3.4). Genes: Z517_09849 (A0A0D2G9L4)
  protoporphyrinogen IX + 3 O2 = protoporphyrin IX + 3 H2O2 [RHEA:25576]

Not placed at a step:
Other members. Genes: Z517_11859 (A0A0D2G2V6), Z517_07746 (A0A0D2GBB6), Z517_01805 (A0A0D2HPM6)
